# Klhdc8b
Organism: Mus musculus (translated from human by orthology)
Evidence: text mining, prediction, high-throughput screens or automatic expansion of pathway diagrams; not curated as such by hand
Identifier: Q9D2D9
Protein name: Kelch domain-containing protein 8B

Text-mined or predicted regulation:
Transcription factors without a cited paper, each regulates transcription of Klhdc8b: Cebpa, E2f4 [PAZAR, DoRothEA confidence D]; Ctcf [HOCOMOCO, JASPAR, PAZAR, DoRothEA confidence C]; Stat1 [HOCOMOCO, PAZAR, DoRothEA confidence C]